Bacteriochlorophyll biosynthesis in Rhodopseudomonas palustris HaA2

Class: Porphyrin-containing compound metabolism. Proteins placed by automatic annotation (unreviewed entries).

Member: magnesium chelatase (EC 6.6.1.1). Genes: RPB_4017 (Q2ISV0), RPB_4016 (Q2ISV1)
  protoporphyrin IX + Mg(2+) + ATP + H2O = Mg-protoporphyrin IX + ADP + phosphate + 3 H(+) [RHEA:13961]
Member: chlorophyllide a reductase (EC 1.3.7.15). Genes: RPB_3999 (Q2ISW8)
  bacteriochlorophyllide a + 2 oxidized [2Fe-2S]-[ferredoxin] + ADP + phosphate = 3-acetyl-3-devinylchlorophyllide a + 2 reduced [2Fe-2S]-[ferredoxin] + ATP + H2O + H(+) [RHEA:48944]
  3-deacetyl-3-(1-hydroxyethyl)bacteriochlorophyllide a + 2 oxidized [2Fe-2S]-[ferredoxin] + ADP + phosphate = 3-devinyl-3-(1-hydroxyethyl)chlorophyllide a + 2 reduced [2Fe-2S]-[ferredoxin] + ATP + H2O + H(+) [RHEA:48948]
  3-deacetyl-3-vinylbacteriochlorophyllide a + 2 oxidized [2Fe-2S]-[ferredoxin] + ADP + phosphate = chlorophyllide a + 2 reduced [2Fe-2S]-[ferredoxin] + ATP + H2O + H(+) [RHEA:37051]
Other members. Genes: RPB_4000 (Q2ISW7)
